Organism: Trochodendron aralioides
Source: MapMan bin assignment (PLAZA 5.0)

Genes assigned to this bin (3):
- TAR375G0349
- TAR425G0004
- TAR374G0657

MapMan bin: Protein homeostasis > ubiquitin-proteasome system > 26S proteasome > 19S regulatory particle > non-ATPase components > regulatory component RPN12
Identifier: 19.2.5.2.2.11
Parent bin: Protein homeostasis > ubiquitin-proteasome system > 26S proteasome > 19S regulatory particle > non-ATPase components
